Phosphatidylglycerol biosynthesis in Caproicibacterium amylolyticum

Class: Phospholipid metabolism. Proteins placed by automatic annotation (unreviewed entries).

Sub-pathway: phosphatidylglycerol from CDP-diacylglycerol
Step 1 of 2: CDP-diacylglycerol--glycerol-3-phosphate 1-phosphatidyltransferase (EC 2.7.8.5). Genes: H6X83_10535 (A0A7G9WFB1), pgsA (H6X83_12740, A0A7G9WGG0)
  a CDP-1,2-diacyl-sn-glycerol + sn-glycerol 3-phosphate = a 1,2-diacyl-sn-glycero-3-phospho-(1'-sn-glycero-3'-phosphate) + CMP + H(+) [RHEA:12593]
